Lipopolysaccharide biosynthesis in Ereboglobus luteus

Class: Bacterial outer membrane biogenesis. Proteins placed by automatic annotation (unreviewed entries).

Member: 3-deoxy-8-phosphooctulonate synthase (EC 2.5.1.55). Genes: kdsA (CKA38_13635, A0A2U8E5S3)
  D-arabinose 5-phosphate + phosphoenolpyruvate + H2O = 3-deoxy-alpha-D-manno-2-octulosonate-8-phosphate + phosphate [RHEA:14053]
